Glycerolipid metabolism - Tenacibaculum tangerinum
KEGG pathway ttg00561
Organism: Tenacibaculum tangerinum (Prokaryotes > Bacteria > Bacteroidota > Tenacibaculum)
Genes are placed on KEGG's reference pathway by orthology. The organism may not use every step.
Only part of this genome's gene assignments is listed here.
Class: Metabolism > Lipid metabolism

## Reactions
  1-Acyl-sn-glycerol 3-phosphate => Phosphatidate. Phosphatidate + CoA <=> 1-Acyl-sn-glycerol 3-phosphate + Acyl-CoA (R02241, EC 2.3.1.51). Catalysed by 1-acyl-sn-glycerol-3-phosphate acyltransferase: P8625_10675, P8625_11910.
  Glycerol => sn-Glycerol 3-phosphate. ATP + Glycerol <=> ADP + sn-Glycerol 3-phosphate (R00847, EC 2.7.1.30). Catalysed by glycerol kinase: glpK (P8625_10025).
  1,2-Diacyl-sn-glycerol => Phosphatidate. ATP + 1,2-Diacyl-sn-glycerol <=> ADP + Phosphatidate (R02240, EC 2.7.1.107). Catalysed by diacylglycerol kinase (ATP): P8625_06145.
  D-Glyceraldehyde <=> D-Glycerate. D-Glyceraldehyde + NAD+ + H2O <=> D-Glycerate + NADH + H+ (R01752, EC 1.2.1.3). Catalysed by aldehyde dehydrogenase (NAD+): P8625_13905.
